A KEGG organism pathway
Organism: Cellulophaga omnivescoria (Prokaryotes > Bacteria > Bacteroidota > Cellulophaga)
Derived from the reference map by orthology, which does not show that the pathway is active here.
Only part of this genome's gene assignments is listed here.

## Reaction sequence 1 (genes listed for only part of it)
1. Pimeloyl-[acyl-carrier protein] => 8-Amino-7-oxononanoate. Reaction R10124.
2. New starting compound: Pimeloyl-CoA => 8-Amino-7-oxononanoate. Reaction R03210.
3. 8-Amino-7-oxononanoate => 7,8-Diaminononanoate. S-Adenosyl-L-methionine + 8-Amino-7-oxononanoate <=> S-Adenosyl-4-methylthio-2-oxobutanoate + 7,8-Diaminononanoate (R03231, EC 2.6.1.62). Catalysed by adenosylmethionine---8-amino-7-oxononanoate aminotransferase: bioA (PBN93_05080).
4. 7,8-Diaminononanoate => Dethiobiotin. ATP + 7,8-Diaminononanoate + CO2 <=> ADP + Orthophosphate + Dethiobiotin (R03182, EC 6.3.3.3). Catalysed by dethiobiotin synthetase: bioD (PBN93_05085).
5. Dethiobiotin => Biotin. Dethiobiotin + Sulfur donor + 2 S-Adenosyl-L-methionine + 2 e- + 2 H+ <=> Biotin + 2 L-Methionine + 2 5'-Deoxyadenosine (R01078, EC 2.8.1.6). Catalysed by biotin synthase: bioB (PBN93_05060).

## Further reactions
- Malonyl-[acp] methyl ester => 3-Ketoglutaryl-[acp] methyl ester. Malonyl-[acp] methyl ester + Malonyl-[acyl-carrier protein] <=> 3-Ketoglutaryl-[acp] methyl ester + CO2 + Acyl-carrier protein (R10115, EC 2.3.1.179). Catalysed by 3-oxoacyl-[acyl-carrier-protein] synthase II: fabF (PBN93_06125).
- 3-Ketoglutaryl-[acp] methyl ester => 3-Hydroxyglutaryl-[acp] methyl ester. 3-Ketoglutaryl-[acp] methyl ester + NADPH + H+ <=> 3-Hydroxyglutaryl-[acp] methyl ester + NADP+ (R10116, EC 1.1.1.100). Catalysed by 3-oxoacyl-[acyl-carrier protein] reductase: PBN93_01850.
- Glutaryl-[acp] methyl ester => 3-Ketopimeloyl-[acp] methyl ester. Glutaryl-[acp] methyl ester + Malonyl-[acyl-carrier protein] <=> 3-Ketopimeloyl-[acp] methyl ester + CO2 + Acyl-carrier protein (R10119, EC 2.3.1.179). Catalysed by 3-oxoacyl-[acyl-carrier-protein] synthase II: fabF.
- 3-Ketopimeloyl-[acp] methyl ester => 3-Hydroxypimeloyl-[acp] methyl ester. 3-Ketopimeloyl-[acp] methyl ester + NADPH + H+ <=> 3-Hydroxypimeloyl-[acp] methyl ester + NADP+ (R10120, EC 1.1.1.100). Catalysed by 3-oxoacyl-[acyl-carrier protein] reductase: PBN93_01850.
- 8-Amino-7-(carboxyamino)nonanoate => Dethiobiotin. 8-Amino-7-(carboxyamino)nonanoate + ATP <=> Dethiobiotin + ADP + Orthophosphate (R12934, EC 6.3.3.3). Catalysed by dethiobiotin synthetase: bioD.
- Biotin => Biotinyl-5'-AMP. ATP + Biotin <=> Diphosphate + Biotinyl-5'-AMP (R01074, EC 6.3.4.15). Catalysed by BirA family transcriptional regulator, biotin operon repressor / biotin---[acetyl-CoA-carboxylase] ligase: PBN93_02865.
- Biotinyl-5'-AMP => Holo-[carboxylase]. Biotinyl-5'-AMP + Apo-[carboxylase] <=> AMP + Holo-[carboxylase] (R05145, EC 6.3.4.15). Catalysed by BirA family transcriptional regulator, biotin operon repressor / biotin---[acetyl-CoA-carboxylase] ligase: PBN93_02865.

This pathway is Biotin metabolism - Cellulophaga omnivescoria.
KEGG pathway comn00780
Class: Metabolism > Metabolism of cofactors and vitamins

## Modules complete in this genome
- Biotin biosynthesis, pimeloyl-ACP/CoA => biotin (M00123)
